Organism: Paraburkholderia antibiotica. Proteins placed by automatic annotation (unreviewed entries).

Sub-pathway: 5-phospho-alpha-D-ribose 1-diphosphate from D-ribose 5-phosphate (route I)
Step 1 of 1: ribose-phosphate diphosphokinase (EC 2.7.6.1). Genes: prs (HHL14_20375, A0A7X9X7Z3)
  D-ribose 5-phosphate + ATP = 5-phospho-alpha-D-ribose 1-diphosphate + AMP + H(+) [RHEA:15609]

Sub-pathway: 5-phospho-alpha-D-ribose 1-diphosphate from D-ribose 5-phosphate (route II)
Step 3 of 3: ribose 1,5-bisphosphate phosphokinase (EC 2.7.4.23). Genes: phnN (HHL14_05045, A0A7X9X2F7)
  alpha-D-ribose 1,5-bisphosphate + ATP = 5-phospho-alpha-D-ribose 1-diphosphate + ADP [RHEA:20109]

Pathway: 5-phospho-alpha-D-ribose 1-diphosphate biosynthesis (metabolic intermediate biosynthesis) in Paraburkholderia antibiotica.
